Taurine and hypotaurine metabolism - Paraperibacillus esterisolvens
KEGG pathway pest00430
Organism: Paraperibacillus esterisolvens (Prokaryotes > Bacteria > Bacilli > Paraperibacillus)
Derived from the reference map by orthology, which does not show that the pathway is active here.
Only part of this genome's gene assignments is listed here.
Class: Metabolism > Metabolism of other amino acids

## Reactions
* Acetyl-CoA <=> Acetyl phosphate. Acetyl-CoA + Orthophosphate <=> CoA + Acetyl phosphate (R00230, EC 2.3.1.8). Catalysed by phosphate acetyltransferase: pta (V1501_20630).
* L-Alanine <=> Pyruvate. L-Alanine + NAD+ + H2O <=> Pyruvate + Ammonia + NADH + H+ (R00396, EC 1.4.1.1). Catalysed by alanine dehydrogenase: ald (V1501_04445).

## Modules complete in this genome
* Phosphate acetyltransferase-acetate kinase pathway, acetyl-CoA => acetate (M00579)
